Pathway: Phenylpropanoid biosynthesis - Physcomitrium patens (spreading earthmoss)
KEGG pathway ppp00940
Organism: Physcomitrium patens (spreading earthmoss) (Eukaryotes > Plants > other Land plants > Mosses)
The steps and any description are KEGG's general ones. This genome's genes are matched to them by orthology.
Class: Metabolism > Biosynthesis of other secondary metabolites

Phenylpropanoids are a group of plant secondary metabolites derived from phenylalanine and having a wide variety of functions both as structural and signaling molecules. Phenylalanine is first converted to cinnamic acid by deamination. It is followed by hydroxylation and frequent methylation to generate coumaric acid and other acids with a phenylpropane (C6-C3) unit. Reduction of the CoA-activated carboxyl groups of these acids results in the corresponding aldehydes and alcohols. The alcohols are called monolignols, the starting compounds for biosynthesis of lignin.

[Flavanone biosynthesis, phenylalanine => naringenin (module M00137, complete in this genome)]
1. L-Phenylalanine => trans-Cinnamate. L-Phenylalanine <=> trans-Cinnamate + Ammonia (R00697, EC 4.3.1.24). Catalysed by phenylalanine ammonia-lyase: 112273833, 112273834, 112278877, 112276937, 112277636, 112285521, 112290398, 112290843, 112291346, 112286715, 112287672, 112295966, 112294398.
2. trans-Cinnamate => 4-Coumarate. trans-Cinnamate + [Reduced NADPH---hemoprotein reductase] + Oxygen <=> 4-Coumarate + [Oxidized NADPH---hemoprotein reductase] + H2O (R02253, EC 1.14.14.91). Catalysed by trans-cinnamate 4-monooxygenase: 112277388, 112281483, 112279424, 112290352.
3. 4-Coumarate => p-Coumaroyl-CoA. ATP + 4-Coumarate + CoA <=> AMP + Diphosphate + p-Coumaroyl-CoA (R01616, EC 6.2.1.12). Catalysed by 4-coumarate--CoA ligase: 112272825, 112279854, 112279622, 112273830, 112274681, 112295246, 112286600, 112290518, 112285944.
4. p-Coumaroyl-CoA => Naringenin chalcone. p-Coumaroyl-CoA + 3 Malonyl-CoA <=> Naringenin chalcone + 4 CoA + 3 CO2 (R01613, EC 2.3.1.74). Catalysed by chalcone synthase: 112272830, 112272842, 112272843, 112272845, 112273835, 112273837, 112274269, 112276778, 112276782, 112276927, 112276928, 112276938, 112276939, 112278882, 112278883, 112278884, 112278885, 112279075, 112288360, 112294401, 112295755, 112296040.
5. Naringenin chalcone => Naringenin. Naringenin <=> Naringenin chalcone (R02446, EC 5.5.1.6). Catalysed by chalcone isomerase: 112277939, 112281648.

[Monolignol biosynthesis, phenylalanine/tyrosine => monolignol (module M00039, partly present)]
1. L-Phenylalanine => trans-Cinnamate. Reaction R00697 (112273833, 112273834, 112278877, 112276937, 112277636, 112285521, 112290398, 112290843, 112291346, 112286715, 112287672, 112295966, 112294398), as in step 1 of module M00137.
2. trans-Cinnamate => 4-Coumarate. Reaction R02253 (112277388, 112281483, 112279424, 112290352), as in step 2 of module M00137.
3. New starting compound: L-Tyrosine => 4-Coumarate. Reaction R00737. No gene is listed for this step.
4. 4-Coumarate => p-Coumaroyl-CoA. Reaction R01616 (112272825, 112279854, 112279622, 112273830, 112274681, 112295246, 112286600, 112290518, 112285944), as in step 3 of module M00137.
5. p-Coumaroyl-CoA => 4-Hydroxycinnamyl aldehyde. 4-Hydroxycinnamyl aldehyde + CoA + NADP+ <=> p-Coumaroyl-CoA + NADPH + H+ (R01615, EC 1.2.1.44). Catalysed by cinnamoyl-CoA reductase: 112284247, 112284670, 112288176, 112293893.
6. 4-Hydroxycinnamyl aldehyde => 4-Coumaryl alcohol. 4-Hydroxycinnamyl aldehyde + NADPH + H+ <=> 4-Coumaryl alcohol + NADP+ (R07437, EC 1.1.1.195). Catalysed by cinnamyl-alcohol dehydrogenase: 112275486.
7. From the product of step 4: p-Coumaroyl-CoA => 4-Coumaroylshikimate. p-Coumaroyl-CoA + Shikimate <=> CoA + 4-Coumaroylshikimate (R02416, EC 2.3.1.133). Catalysed by shikimate O-hydroxycinnamoyltransferase: 112274047, 112275159, 112275054, 112275357, 112278540, 112278247, 112280237, 112282400, 112284629, 112293457.
8. 4-Coumaroylshikimate => 5-O-Caffeoylshikimic acid. 4-Coumaroylshikimate + [Reduced NADPH---hemoprotein reductase] + Oxygen <=> 5-O-Caffeoylshikimic acid + [Oxidized NADPH---hemoprotein reductase] + H2O (R06582, EC 1.14.14.96). Catalysed by 5-O-(4-coumaroyl)-D-quinate 3'-monooxygenase: 112275074.
9. 5-O-Caffeoylshikimic acid => Caffeoyl-CoA. 5-O-Caffeoylshikimic acid + CoA <=> Caffeoyl-CoA + Shikimate (R07433, EC 2.3.1.133). Catalysed by shikimate O-hydroxycinnamoyltransferase: 112274047, 112275159, 112275054, 112275357, 112278540, 112278247, 112280237, 112282400, 112284629, 112293457.
10. Caffeoyl-CoA => Feruloyl-CoA. S-Adenosyl-L-methionine + Caffeoyl-CoA <=> S-Adenosyl-L-homocysteine + Feruloyl-CoA (R01942, EC 2.1.1.104). Catalysed by caffeoyl-CoA O-methyltransferase: 112276043.
11. Feruloyl-CoA => Coniferyl aldehyde. Coniferyl aldehyde + CoA + NADP+ <=> Feruloyl-CoA + NADPH + H+ (R02193, EC 1.2.1.44). Catalysed by cinnamoyl-CoA reductase: 112284247, 112284670, 112288176, 112293893.
12. Coniferyl aldehyde => Coniferyl alcohol. Coniferyl alcohol + NADP+ <=> Coniferyl aldehyde + NADPH + H+ (R02593, EC 1.1.1.195). Catalysed by cinnamyl-alcohol dehydrogenase: 112275486.
13. From the product of step 11: Coniferyl aldehyde => 5-Hydroxyconiferaldehyde. Reaction R06572. No gene is listed for this step.
14. 5-Hydroxyconiferaldehyde => Sinapoyl aldehyde. 5-Hydroxyconiferaldehyde + S-Adenosyl-L-methionine <=> Sinapoyl aldehyde + S-Adenosyl-L-homocysteine (R06576, EC 2.1.1.68). Catalysed by caffeic acid 3-O-methyltransferase / acetylserotonin O-methyltransferase / flavone 3'-O-methyltransferase: 112289725, 112288207.
15. Sinapoyl aldehyde => Sinapyl alcohol. Sinapyl alcohol + NADP+ <=> Sinapoyl aldehyde + NADPH + H+ (R03918, EC 1.1.1.195). Catalysed by cinnamyl-alcohol dehydrogenase: 112275486.

[Further reactions]
- trans-Cinnamate => Cinnamoyl-CoA. ATP + trans-Cinnamate + CoA <=> AMP + Diphosphate + Cinnamoyl-CoA (R02255, EC 6.2.1.12). Catalysed by 4-coumarate--CoA ligase: 112272825, 112279854, 112279622, 112273830, 112274681, 112295246, 112286600, 112290518, 112285944.
- Cinnamoyl-CoA => Cinnamaldehyde. Cinnamaldehyde + CoA + NADP+ <=> Cinnamoyl-CoA + NADPH + H+ (R02506, EC 1.2.1.44). Catalysed by cinnamoyl-CoA reductase: 112284247, 112284670, 112288176, 112293893.
- Cinnamoyl-CoA => p-Coumaroyl-CoA. Cinnamoyl-CoA + [Reduced NADPH---hemoprotein reductase] + Oxygen <=> p-Coumaroyl-CoA + [Oxidized NADPH---hemoprotein reductase] + H2O (R08815, EC 1.14.14.91). Catalysed by trans-cinnamate 4-monooxygenase: 112277388, 112281483, 112279424, 112290352.
- p-Coumaroyl-CoA => p-Coumaroyl quinic acid. p-Coumaroyl-CoA + Quinate <=> CoA + p-Coumaroyl quinic acid (R07432, EC 2.3.1.133). Catalysed by shikimate O-hydroxycinnamoyltransferase: 112274047, 112275159, 112275054, 112275357, 112278540, 112278247, 112280237, 112282400, 112284629, 112293457.
- p-Coumaroyl quinic acid => Chlorogenate. p-Coumaroyl quinic acid + [Reduced NADPH---hemoprotein reductase] + Oxygen <=> Chlorogenate + [Oxidized NADPH---hemoprotein reductase] + H2O (R04342, EC 1.14.14.96). Catalysed by 5-O-(4-coumaroyl)-D-quinate 3'-monooxygenase: 112275074.
- Chlorogenate => Caffeoyl-CoA. Caffeoyl-CoA + Quinate <=> CoA + Chlorogenate (R01945, EC 2.3.1.133). Catalysed by shikimate O-hydroxycinnamoyltransferase: 112274047, 112275159, 112275054, 112275357, 112278540, 112278247, 112280237, 112282400, 112284629, 112293457.
- Caffeoyl-CoA => Caffeic aldehyde. Caffeic aldehyde + CoA + NADP+ <=> Caffeoyl-CoA + NADPH + H+ (R01941, EC 1.2.1.44). Catalysed by cinnamoyl-CoA reductase: 112284247, 112284670, 112288176, 112293893.
- Caffeic aldehyde => Caffeyl alcohol. Caffeic aldehyde + NADPH + H+ <=> Caffeyl alcohol + NADP+ (R06571, EC 1.1.1.195). Catalysed by cinnamyl-alcohol dehydrogenase: 112275486.
- Caffeyl alcohol => Coniferyl alcohol. Caffeyl alcohol + S-Adenosyl-L-methionine <=> Coniferyl alcohol + S-Adenosyl-L-homocysteine (R06575, EC 2.1.1.68). Catalysed by caffeic acid 3-O-methyltransferase / acetylserotonin O-methyltransferase / flavone 3'-O-methyltransferase: 112289725, 112288207.
- Coniferyl alcohol <=> Guaiacyl lignin (R02596, EC 1.11.1.7). Catalysed by peroxidase: 112272846, 112273326, 112274794, 112276077, 112276330, 112277786, 112277663, 112277664, 112276690, 112277702, 112277719, 112277729, 112277751, 112277762, 112277763, 112277764, 112276679, 112279619, 112279620, 112276527, 112279744, 112280849, 112280888, 112280638, 112279657, 112279353, 112279707, 112280862, 112281233, 112281067, 112281919, 112281405, 112281425, 112280037, 112283945, 112285503, 112285504, 112285738, 112285339, 112285549, 112285389, 112285948, 112286261, 112287252, 112289371, 112289414, 112290278, 112290333, 112289218, 112289228, 112292076, 112292162, 112293028, 112294427, 112295827, 112277837; peroxiredoxin 6: 112274798, 112287677.
- 5-Hydroxyconiferyl alcohol => Sinapyl alcohol. 5-Hydroxyconiferyl alcohol + S-Adenosyl-L-methionine <=> Sinapyl alcohol + S-Adenosyl-L-homocysteine (R06577, EC 2.1.1.68). Catalysed by caffeic acid 3-O-methyltransferase / acetylserotonin O-methyltransferase / flavone 3'-O-methyltransferase: 112289725, 112288207.
- Sinapyl alcohol <=> Syringyl lignin (R03919, EC 1.11.1.7). Catalysed by peroxidase: 112272846, 112273326, 112274794, 112276077, 112276330, 112277786, 112277663, 112277664, 112276690, 112277702, 112277719, 112277729, 112277751, 112277762, 112277763, 112277764, 112276679, 112279619, 112279620, 112276527, 112279744, 112280849, 112280888, 112280638, 112279657, 112279353, 112279707, 112280862, 112281233, 112281067, 112281919, 112281405, 112281425, 112280037, 112283945, 112285503, 112285504, 112285738, 112285339, 112285549, 112285389, 112285948, 112286261, 112287252, 112289371, 112289414, 112290278, 112290333, 112289218, 112289228, 112292076, 112292162, 112293028, 112294427, 112295827, 112277837; peroxiredoxin 6: 112274798, 112287677.
- 5-Hydroxyconiferyl alcohol <=> 5-Hydroxy-guaiacyl lignin (R07443, EC 1.11.1.7). Catalysed by peroxidase: 112272846, 112273326, 112274794, 112276077, 112276330, 112277786, 112277663, 112277664, 112276690, 112277702, 112277719, 112277729, 112277751, 112277762, 112277763, 112277764, 112276679, 112279619, 112279620, 112276527, 112279744, 112280849, 112280888, 112280638, 112279657, 112279353, 112279707, 112280862, 112281233, 112281067, 112281919, 112281405, 112281425, 112280037, 112283945, 112285503, 112285504, 112285738, 112285339, 112285549, 112285389, 112285948, 112286261, 112287252, 112289371, 112289414, 112290278, 112290333, 112289218, 112289228, 112292076, 112292162, 112293028, 112294427, 112295827, 112277837; peroxiredoxin 6: 112274798, 112287677.
- Caffeic aldehyde => Coniferyl aldehyde. Caffeic aldehyde + S-Adenosyl-L-methionine <=> Coniferyl aldehyde + S-Adenosyl-L-homocysteine (R06574, EC 2.1.1.68). Catalysed by caffeic acid 3-O-methyltransferase / acetylserotonin O-methyltransferase / flavone 3'-O-methyltransferase: 112289725, 112288207.
- Ferulate => Feruloyl-CoA. ATP + Ferulate + CoA <=> AMP + Diphosphate + Feruloyl-CoA (R02194, EC 6.2.1.12). Catalysed by 4-coumarate--CoA ligase: 112272825, 112279854, 112279622, 112273830, 112274681, 112295246, 112286600, 112290518, 112285944.
- 5-Hydroxyferuloyl-CoA => 5-Hydroxyconiferaldehyde. 5-Hydroxyferuloyl-CoA + NADPH + H+ <=> 5-Hydroxyconiferaldehyde + CoA + NADP+ (R06569, EC 1.2.1.44). Catalysed by cinnamoyl-CoA reductase: 112284247, 112284670, 112288176, 112293893.
- 5-Hydroxyconiferaldehyde => 5-Hydroxyconiferyl alcohol. 5-Hydroxyconiferaldehyde + NADPH + H+ <=> 5-Hydroxyconiferyl alcohol + NADP+ (R06570, EC 1.1.1.195). Catalysed by cinnamyl-alcohol dehydrogenase: 112275486.
- 5-Hydroxyferuloyl-CoA => Sinapoyl-CoA. 5-Hydroxyferuloyl-CoA + S-Adenosyl-L-methionine <=> Sinapoyl-CoA + S-Adenosyl-L-homocysteine (R06578, EC 2.1.1.104). Catalysed by caffeoyl-CoA O-methyltransferase: 112276043.
- Sinapoyl-CoA => Sinapoyl aldehyde. Sinapoyl aldehyde + CoA + NADP+ <=> Sinapoyl-CoA + NADPH + H+ (R02220, EC 1.2.1.44). Catalysed by cinnamoyl-CoA reductase: 112284247, 112284670, 112288176, 112293893.
- Sinapate => Sinapoyl-CoA. ATP + Sinapate + CoA <=> AMP + Diphosphate + Sinapoyl-CoA (R02221, EC 6.2.1.12). Catalysed by 4-coumarate--CoA ligase: 112272825, 112279854, 112279622, 112273830, 112274681, 112295246, 112286600, 112290518, 112285944.
- 5-Hydroxyferulic acid => Sinapate. S-Adenosyl-L-methionine + 5-Hydroxyferulic acid <=> S-Adenosyl-L-homocysteine + Sinapate (R02379, EC 2.1.1.68). Catalysed by caffeic acid 3-O-methyltransferase / acetylserotonin O-methyltransferase / flavone 3'-O-methyltransferase: 112289725, 112288207.
- 5-Hydroxyferulic acid => 5-Hydroxyferuloyl-CoA. 5-Hydroxyferulic acid + CoA + ATP <=> 5-Hydroxyferuloyl-CoA + AMP + Diphosphate (R06583, EC 6.2.1.12). Catalysed by 4-coumarate--CoA ligase: 112272825, 112279854, 112279622, 112273830, 112274681, 112295246, 112286600, 112290518, 112285944.
- Caffeate => Caffeoyl-CoA. ATP + Caffeate + CoA <=> AMP + Diphosphate + Caffeoyl-CoA (R01943, EC 6.2.1.12). Catalysed by 4-coumarate--CoA ligase: 112272825, 112279854, 112279622, 112273830, 112274681, 112295246, 112286600, 112290518, 112285944.
- Caffeate => Ferulate. S-Adenosyl-L-methionine + Caffeate <=> S-Adenosyl-L-homocysteine + Ferulate (R03366, EC 2.1.1.68). Catalysed by caffeic acid 3-O-methyltransferase / acetylserotonin O-methyltransferase / flavone 3'-O-methyltransferase: 112289725, 112288207.
- 4-Coumaryl alcohol <=> p-Hydroxyphenyl lignin (R04007, EC 1.11.1.7). Catalysed by peroxidase: 112272846, 112273326, 112274794, 112276077, 112276330, 112277786, 112277663, 112277664, 112276690, 112277702, 112277719, 112277729, 112277751, 112277762, 112277763, 112277764, 112276679, 112279619, 112279620, 112276527, 112279744, 112280849, 112280888, 112280638, 112279657, 112279353, 112279707, 112280862, 112281233, 112281067, 112281919, 112281405, 112281425, 112280037, 112283945, 112285503, 112285504, 112285738, 112285339, 112285549, 112285389, 112285948, 112286261, 112287252, 112289371, 112289414, 112290278, 112290333, 112289218, 112289228, 112292076, 112292162, 112293028, 112294427, 112295827, 112277837; peroxiredoxin 6: 112274798, 112287677.
- 5-O-Caffeoylshikimic acid => Caffeate. 5-O-Caffeoylshikimic acid + H2O <=> Caffeate + Shikimate (R10701, EC 3.1.1.-). Catalysed by caffeoylshikimate esterase: 112272719, 112284351, 112275260.

[Compounds on the reference map, across all species]
L-Phenylalanine; L-Tyrosine; p-Coumaroyl-CoA; Spermidine; Caffeoyl-CoA; Feruloyl-CoA; Sinapoyl-CoA; trans-Cinnamate; Sinapate; Cinnamoyl-CoA; Coniferyl alcohol; Coniferin; 4-Coumarate; Chlorogenate; Cinnamaldehyde; Sinapine; 1-O-Sinapoyl-beta-D-glucose; Caffeate; Ferulate; Syringin; Sinapyl alcohol; 4-Coumaryl alcohol; Coniferyl aldehyde; Sinapoyl malate; 4-Coumaroylshikimate; 3-(2-Carboxyethenyl)-cis,cis-muconate; 4-Hydroxycinnamyl aldehyde; Sinapoyl aldehyde; 5-Hydroxyferulic acid; 4-Hydroxystyrene; 4-Hydroxycinnamyl alcohol 4-D-glucoside; 4-Vinylcatechol; Anethole; 5-O-Caffeoylshikimic acid; Estragole; Eugenol; Methyleugenol; Isoeugenol; Methylisoeugenol; Caffeic aldehyde; 5-Hydroxyferuloyl-CoA; 5-Hydroxyconiferaldehyde; 5-Hydroxyconiferyl alcohol; Caffeyl alcohol; p-Coumaroyl quinic acid; p-Hydroxyphenyl lignin; Guaiacyl lignin; Syringyl lignin; 5-Hydroxy-guaiacyl lignin; Chavicol; N1,N5,N10-Tricoumaroyl spermidine; N1,N5,N10-Tricaffeoyl spermidine; N1,N5,N10-Triferuloyl spermidine; N1,N5,N10-Tri(hydroxyferuloyl) spermidine; N1,N5-Di(hydroxyferuloyl)-N10-sinapoyl spermidine; Coniferyl acetate; Isochavicol; Coumaryl acetate

[Modules complete in this genome]
- Flavanone biosynthesis, phenylalanine => naringenin (M00137)

[Related pathways]
- Ubiquinone and other terpenoid-quinone biosynthesis; Phenylalanine, tyrosine and tryptophan biosynthesis; Flavonoid biosynthesis; Stilbenoid, diarylheptanoid and gingerol biosynthesis
